EMBL GEMs Anaerobium acetethylicum GluBS11: Histidine metabolism
Organism: Anaerobium acetethylicum GluBS11
9 reactions and 11 genes.
The model file names no subsystems; reactions are grouped by the subsystem or pathway that their identifiers have in BiGG, VMH, KEGG or MetaCyc, so a group may be only a fragment of its pathway.

1. 1-(5-phosphoribosyl)-5-[(5-phosphoribosylamino)methylideneamino)imidazole-4-carboxamide isomerase, EC 5.3.1.16
   1-(5-Phosphoribosyl)-5-[(5-phosphoribosylamino)methylideneamino]imidazole-4-carboxamide <-> 5-[(5-phospho-1-deoxyribulos-1-ylamino)methylideneamino]-1-(5-phosphoribosyl)imidazole-4-carboxamide  (cytosol)
   Genes: WP_091236470.1

2. Imidazole-glycerol-3-phosphate synthase, EC 4.1.3.-
   L-Glutamine + 5-[(5-phospho-1-deoxyribulos-1-ylamino)methylideneamino]-1-(5-phosphoribosyl)imidazole-4-carboxamide -> 5-Amino-1-(5-Phospho-D-ribosyl)imidazole-4-carboxamide + D-erythro-1-(Imidazol-4-yl)glycerol 3-phosphate + L-Glutamate + H+  (cytosol)
   Genes: WP_091229813.1 or (WP_091229813.1 and WP_091229816.1)

3. Imidazoleglycerol-phosphate dehydratase, EC 4.2.1.19
   D-erythro-1-(Imidazol-4-yl)glycerol 3-phosphate -> H2O + 3-(Imidazol-4-yl)-2-oxopropyl phosphate  (cytosol)
   Genes: WP_091228847.1

4. Histidinol-phosphate transaminase, EC 2.6.1.9
   L-Glutamate + 3-(Imidazol-4-yl)-2-oxopropyl phosphate -> 2-Oxoglutarate + L-Histidinol phosphate  (cytosol)
   Genes: WP_091235263.1

5. Histidinol-phosphatase, EC 3.1.3.15
   H2O + L-Histidinol phosphate -> L-Histidinol + Phosphate  (cytosol)
   Genes: WP_091229914.1

6. Histidinol dehydrogenase, EC 1.1.1.23
   H2O + L-Histidinol + 2 Nicotinamide adenine dinucleotide -> 3 H+ + L-Histidine + 2 Nicotinamide adenine dinucleotide - reduced  (cytosol)
   Genes: WP_091228842.1

7. Phosphoribosylpyrophosphate synthetase, EC 2.7.6.1
   ATP + Alpha-D-Ribose 5-phosphate <-> AMP + H+ + 5-Phospho-alpha-D-ribose 1-diphosphate  (cytosol)
   Genes: WP_091229697.1 or WP_091231389.1

8. ATP phosphoribosyltransferase, EC 2.4.2.17
   ATP + 5-Phospho-alpha-D-ribose 1-diphosphate -> Diphosphate + 1-(5-Phosphoribosyl)-ATP  (cytosol)
   Genes: WP_091228838.1

9. Phosphoribosyl-ATP pyrophosphatase, EC 3.6.1.31
   H2O + 1-(5-Phosphoribosyl)-ATP -> H+ + Diphosphate + 1-(5-Phosphoribosyl)-AMP  (cytosol)
   Genes: WP_091228851.1

Genes: WP_091228838.1, WP_091228842.1, WP_091229914.1, WP_091235263.1, WP_091229813.1, WP_091229816.1, WP_091228847.1, WP_091228851.1, WP_091236470.1, WP_091229697.1, WP_091231389.1